L-arginine degradation I (arginase pathway)

Organism: Zea mays Ki3
Source: MaizeGDB_E2P2_Ki3 E2P2 pathway table (computationally predicted pathway/genome database)

Identifier: ARGASEDEG-PWY
Synonyms: L-arginase degradative pathway; L-glutamate biosynthesis
Pathway class: L-arginine Degradation; L-glutamate Biosynthesis
Evidence in the reference record: computational

Summary (from the reference record of this pathway):
General Background Arginase-mediated L-arginine degradation is widely distributed in the biosphere, and is found in all primary kingdoms [PMID 8759304]. The first step in this process, catalyzed by the enzyme arginase, is the hydrolysis of L-arginine to form L-ornithine and urea. There are many variations of the arginase pathway, since the fate of the products of the arginase reaction may be different in different organisms. Variants of arginase-based L-arginine-degradation pathways include arginine degradation I (arginase pathway), arginine degradation VI (arginase 2 pathway), and arginine degradation VII (arginase 3 pathway). About This Pathway This variant is the "classical" arginase pathway, having the widest distribution. The pathway is found in mammals as well as many bacteria. In this pathway L-arginine is converted into L-glutamate in a series of three steps; following the initial step, catalyzed by arginase, L-ornithine is converted to L-glutamate γ-semialdehyde by ornithine aminotransferase (OAT). L-glutamate γ-semialdehyde undergoes a spontaneous conversion to (S)-1-pyrroline-5-carboxylate, which is then converted in the third step, catalyzed by Δ-1-pyrroline-5-carboxylate dehydrogenase, to L-glutamate. In a subsequent step glutamate dehydrogenase (GDH) removes the amino group from L-glutamate, generating 2-oxoglutarate, which is fed to the TCA cycle (see glutamate degradation I). Such conversion into L-glutamate is a common route for the degradation of amino acids, including L-glutamine, L-histidine, and L-proline (see the pathways glutamine degradation I, histidine degradation I and proline degradation). In mammals, the enzymes catalyzing the reactions of this pathway are present in the mitochondrial matrix. There are two isoforms of mammalian arginases - a mitochondrial form, including the humane arginase type 2, and a cytosolic form, which includes the human arginase type 1. The cytosolic arginases, however, are believed to be involved mostly in the urea cycle (see urea cycle) [PMID 6408859], although this notion has been questioned [PMID 15050972]. Human arginases were found in many tissues, including kidney and prostate, brain, skeletal muscle, placenta, lung, mammary gland, macrophage, uterus, testis, and gut [PMID 9256072, 15050972]. In prokaryotes, this pathway is used for the catabolism of L-arginine as either a carbon or a nitrogen source. Arginases have been detected in and characterized from several species, including bacilii [PMID 2029528, 7540694], agrobacteria [PMID 3758074, 3957872], cyanobacteria [PMID 100070, 10648527], Proteus spp. [PMID 4579440], Thermus aquaticus [PMID 64178], and mycobacteria [PMID 13192096]. However, in most of these cases the fate of L-ornithine is not known [PMID 3534538]. In some cases L-arginine can can be utilized by the organism as both carbon and nitrogen source, while in others it is used only as a nitrogen source. In addition, some organisms possess the enzyme urease, which converts the urea formed by arginase into carbon monoxide and ammonia, a favorite nitrogen source. In some strains, such as Bacillus licheniformis, the pathway is subject to strong catabolite repression during growth on glucose [PMID 5674049]. In some strains, the pathway is also subject to nitrogen catabolite repression. Such regulation is species specific and is not universal [PMID 6124533]. Although this pathway was not originally believed to act in plants, later studies provided evidence for its existence [PMID 18419821, 18621980]. For example, in Pinus sylvestris (Scots pine), this pathway appears to be required to provide the glutamate that is needed for glutamine biosynthesis during the early stages of seed germination [PMID 18621980]. However, further work will be required to determine if this is the only pathway that operates in plants, or whether additional pathways such as arginine degradation VI (arginase 2 pathway) can also contribute to arginine degradation [PMID 18419821, 9576796].

Reactions in order:
1. H2O + L-arginine => urea + L-ornithine (EC 3.5.3.1; ARGINASE-RXN)
   enzyme: arginase, encoded by Zm00029ab437810
2. L-ornithine + 2-oxoglutarate => L-glutamate + L-glutamate 5-semialdehyde (EC 2.6.1.13; ORNITHINE-GLU-AMINOTRANSFERASE-RXN)
   enzyme: ornithine aminotransferase, encoded by Zm00029ab052230
3. L-glutamate 5-semialdehyde + H2O + NAD+ => L-glutamate + NADH + 2 H+ (EC 1.2.1.88; RXN-14116)
   enzyme: L-glutamate gamma-semialdehyde dehydrogenase, encoded by Zm00029ab142830, Zm00029ab303610, Zm00029ab308140, Zm00029ab362760, Zm00029ab383340

Genes (7): Zm00029ab437810, Zm00029ab052230, Zm00029ab142830, Zm00029ab303610, Zm00029ab308140, Zm00029ab362760, Zm00029ab383340
